MLOC_37843 targets
Hordeum vulgare, PlantRegMap

Method: promoter motif matches that lie in conserved elements or pass the FunTFBS conservation filter

Targets with a functional binding site (FunTFBS) (13):
MLOC_33192, MLOC_53998, MLOC_55808, MLOC_68556, MLOC_73619, MLOC_56313, MLOC_66223, MLOC_55528, MLOC_64807, MLOC_17823, MLOC_69546, MLOC_7518, MLOC_5464

Targets with a motif in a conserved element (30):
MLOC_15681, MLOC_80433, MLOC_34637, MLOC_6464, MLOC_1517, MLOC_13664, MLOC_20762, MLOC_61089, MLOC_51239, MLOC_18686, MLOC_14821, MLOC_60376, MLOC_35785, MLOC_54448, MLOC_12859, MLOC_66083, MLOC_56088, MLOC_22649, MLOC_57773, MLOC_69715, MLOC_81118, MLOC_79171, MLOC_17779, MLOC_69406, MLOC_67736,
MLOC_37953, MLOC_54246, MLOC_19278, MLOC_6072, MLOC_69438
